Lyases: carbon-nitrogen lyases (EC 4.3) in the metabolic network rhea_YEAST of Saccharomyces cerevisiae (strain ATCC 204508 / S288c) (Baker's yeast)

- D-serine ammonia-lyase: pyruvate + NH4(+) <=> D-serine [generic compartment 1]. Genes: DSD1. EC 4.3.1.18
- threonine ammonia-lyase: L-threonine <=> 2-oxobutanoate + NH4(+) [generic compartment 1]. Genes: CHA1 or ILV1. EC 4.3.1.19, 4.3.1.17
- ureidoglycolate lyase: urea + glyoxylate <=> (S)-ureidoglycolate [generic compartment 1]. Genes: DAL3. EC 4.3.2.3
- argininosuccinate lyase: H(+) + fumarate + L-arginine <=> Argininosuccinic acid [generic compartment 1]. Genes: ARG4. EC 4.3.2.1
- pyruvate + NH4(+) <=> L-serine [generic compartment 1]. Genes: CHA1 or YI167_YEAST or YI168_YEAST. EC 4.3.1.17, 4.3.1.19
- imidazole glycerol-phosphate synthase: 5-amino-1-(5-phospho-beta-D-ribosyl)imidazole-4-carboxamide + D-erythro-1-(imidazol-4-yl)glycerol 3-phosphate + H(+) + L-glutamate <=> 5-[(5-phospho-1-deoxy-D-ribulos-1-ylimino)methylamino]-1-(5-phospho-beta-D-ribosyl)imidazole-4-carboxamide + L-glutamine [generic compartment 1]. Genes: HIS7. EC 4.3.2.10
- adenylosuccinate lyase: 5-amino-1-(5-phospho-beta-D-ribosyl)imidazole-4-carboxamide + fumarate <=> (2S)-2-[5-amino-1-(5-phospho-beta-D-ribosyl)imidazole-4-carboxamido]succinate [generic compartment 1]. Genes: ADE13. EC 4.3.2.2
- adenylosuccinate lyase: N6-(1,2-Dicarboxyethyl)-AMP <=> AMP + 4 H(+) + fumarate [generic compartment 1]. Genes: ADE13. EC 4.3.2.2
- threo-3-hydroxy-L-aspartate ammonia-lyase: (3S)-3-hydroxy-L-aspartate <=> oxaloacetate + NH4(+) [generic compartment 1]. Genes: SRY1. EC 4.3.1.16
- pyridoxal 5'-phosphate synthase (glutamine hydrolyzing): aldehydo-D-ribose 5-phosphate + D-glyceraldehyde 3-phosphate + L-glutamine <=> pyridoxal 5'-phosphate + H(+) + L-glutamate + phosphate + 3 H2O [generic compartment 1]. Genes: SNO1 or SNO2 or SNO3 or SNZ1 or SNZ2 or SNZ3. EC 4.3.3.6
- glutathione-specific gamma-glutamylcyclotransferase: L-cysteinylglycine + 5-oxo-L-proline <=> glutathione [generic compartment 1]. Genes: GCG1. EC 4.3.2.7
